A KEGG organism pathway
Organism: Sinomonas cyclohexanicum (Prokaryotes > Bacteria > Actinomycetota > Sinomonas)
Derived from the reference map by orthology, which does not show that the pathway is active here.

## Reaction sequence 1 (genes listed for only part of it)
1. GTP => 2,5-Diamino-6-(5-phospho-D-ribosylamino)pyrimidin-4(3H)-one. GTP + 4 H2O <=> Formate + 2,5-Diamino-6-(5-phospho-D-ribosylamino)pyrimidin-4(3H)-one + 2 Orthophosphate (R00425, EC 3.5.4.25). Catalysed by GTP cyclohydrolase II: SCMU_19050, ribA_1 (SCMU_38210), ribA_2 (SCMU_40350).
2. 2,5-Diamino-6-(5-phospho-D-ribosylamino)pyrimidin-4(3H)-one => 5-Amino-6-(5'-phosphoribosylamino)uracil. 2,5-Diamino-6-(5-phospho-D-ribosylamino)pyrimidin-4(3H)-one + H2O <=> 5-Amino-6-(5'-phosphoribosylamino)uracil + Ammonia (R03459, EC 3.5.4.26). Catalysed by diaminohydroxyphosphoribosylaminopyrimidine deaminase / 5-amino-6-(5-phosphoribosylamino)uracil reductase: SCMU_19020.
3. 5-Amino-6-(5'-phosphoribosylamino)uracil => 5-Amino-6-(5'-phospho-D-ribitylamino)uracil. 5-Amino-6-(5'-phospho-D-ribitylamino)uracil + NADP+ <=> 5-Amino-6-(5'-phosphoribosylamino)uracil + NADPH + H+ (R03458, EC 1.1.1.193). Catalysed by diaminohydroxyphosphoribosylaminopyrimidine deaminase / 5-amino-6-(5-phosphoribosylamino)uracil reductase: SCMU_19020.
4. 5-Amino-6-(5'-phospho-D-ribitylamino)uracil => 5-Amino-6-(1-D-ribitylamino)uracil. Reaction R07280. No gene is listed for this step.
5. New starting compound: D-Ribulose 5-phosphate => L-3,4-Dihydroxybutan-2-one 4-phosphate. D-Ribulose 5-phosphate <=> L-3,4-Dihydroxybutan-2-one 4-phosphate + Formate (R07281, EC 4.1.99.12). Catalysed by 3,4-dihydroxy 2-butanone 4-phosphate synthase: SCMU_19040.
6. 5-Amino-6-(1-D-ribitylamino)uracil + L-3,4-Dihydroxybutan-2-one 4-phosphate => 6,7-Dimethyl-8-(D-ribityl)lumazine. 5-Amino-6-(1-D-ribitylamino)uracil + L-3,4-Dihydroxybutan-2-one 4-phosphate <=> 6,7-Dimethyl-8-(D-ribityl)lumazine + 2 H2O + Orthophosphate (R04457, EC 2.5.1.78). Catalysed by 6,7-dimethyl-8-ribityllumazine synthase: ribH (SCMU_19060).
7. 6,7-Dimethyl-8-(D-ribityl)lumazine => Riboflavin. 2 6,7-Dimethyl-8-(D-ribityl)lumazine <=> Riboflavin + 5-Amino-6-(1-D-ribitylamino)uracil (R00066, EC 2.5.1.9). Catalysed by riboflavin synthase: SCMU_19030.
8. Riboflavin => FMN. ATP + Riboflavin <=> ADP + FMN (R00549, EC 2.7.1.26). Catalysed by riboflavin kinase / FMN adenylyltransferase: SCMU_15840.
9. FMN => FAD. ATP + FMN <=> Diphosphate + FAD (R00161, EC 2.7.7.2). Catalysed by riboflavin kinase / FMN adenylyltransferase: SCMU_15840.

## Further reactions
- FMN => Reduced FMN. Reduced FMN + NADP+ <=> FMN + NADPH + H+ (R05706, EC 1.5.1.38). Catalysed by FMN reductase: SCMU_41120.

## Compounds on the reference map, across all species
FAD; GTP; FMN; D-Ribulose 5-phosphate; Dimethylallyl diphosphate; Riboflavin; Ribitol; Reduced riboflavin; 5-Amino-6-(5'-phosphoribosylamino)uracil; 2,5-Diamino-6-(5-phospho-D-ribosylamino)pyrimidin-4(3H)-one; FADH2; Prenol; Lumichrome; Reduced FMN; Dimethylbenzimidazole; 6,7-Dimethyl-8-(D-ribityl)lumazine; 5-Amino-6-(5'-phospho-D-ribitylamino)uracil; 5-Amino-6-(1-D-ribitylamino)uracil; 7-Hydroxy-6-methyl-8-ribityllumazine; L-3,4-Dihydroxybutan-2-one 4-phosphate; 2-Amino-5-formylamino-6-(5-phospho-D-ribosylamino)pyrimidin-4(3H)-one; 2,5-Diamino-6-(5-phospho-D-ribitylamino)pyrimidin-4(3H)-one; Dimethylallyl phosphate; Prenylated FMNH2

The pathway described above: Riboflavin metabolism - Sinomonas cyclohexanicum
KEGG pathway ccyc00740
Class: Metabolism > Metabolism of cofactors and vitamins

## Related pathways
- Pentose phosphate pathway; Pentose and glucuronate interconversions; Purine metabolism; Porphyrin metabolism; Terpenoid backbone biosynthesis
